Organism: Microcella putealis. Proteins placed by automatic annotation (unreviewed entries).

Sub-pathway: 1,4-dihydroxy-2-naphthoate from chorismate
Step 2 of 7: 2-succinyl-5-enolpyruvyl-6-hydroxy-3-cyclohexene-1-carboxylic-acid synthase (EC 2.2.1.9). Genes: menD (EV141_2145, A0A4Q7LKN8)
  isochorismate + 2-oxoglutarate + H(+) = 5-enolpyruvoyl-6-hydroxy-2-succinyl-cyclohex-3-ene-1-carboxylate + CO2 [RHEA:25593]
Step 4 of 7: o-succinylbenzoate synthase (EC 4.2.1.113). Genes: menC (EV141_2151, A0A4Q7LLW1)
  (1R,6R)-6-hydroxy-2-succinyl-cyclohexa-2,4-diene-1-carboxylate = 2-succinylbenzoate + H2O [RHEA:10196]
Step 6 of 7: 1,4-dihydroxy-2-naphthoyl-CoA synthase (EC 4.1.3.36). Genes: menB (EV141_2150, A0A4Q7LLT0)
  2-succinylbenzoyl-CoA + H(+) = 1,4-dihydroxy-2-naphthoyl-CoA + H2O [RHEA:26562]

Pathway: 1,4-dihydroxy-2-naphthoate biosynthesis (quinol/quinone metabolism) in Microcella putealis.
